Pathway: DNA replication - Cyphomyrmex costatus
KEGG pathway ccoa03030
Organism: Cyphomyrmex costatus (Eukaryotes > Animals > Insects > Hymenoptera)
Genes are placed on KEGG's reference pathway by orthology. The organism may not use every step.
Only part of this genome's gene assignments is listed here.
Class: Genetic Information Processing > Replication and repair

A complex network of interacting proteins and enzymes is required for DNA replication. Generally, DNA replication follows a multistep enzymatic pathway. At the DNA replication fork, a DNA helicase (DnaB or MCM complex) precedes the DNA synthetic machinery and unwinds the duplex parental DNA in cooperation with the SSB or RPA. On the leading strand, replication occurs continuously in a 5 to 3 direction, whereas on the lagging strand, DNA replication occurs discontinuously by synthesis and joining of short Okazaki fragments. In prokaryotes, the leading strand replication apparatus consists of a DNA polymerase (pol III core), a sliding clamp (beta), and a clamp loader (gamma delta complex). The DNA primase (DnaG) is needed to form RNA primers. Normally, during replication of the lagging-strand DNA template, an RNA primer is removed either by an RNase H or by the 5 to 3 exonuclease activity of DNA pol I, and the DNA ligase joins the Okazaki fragments. In eukaryotes, three DNA polymerases (alpha, delta, and epsilon) have been identified. DNA primase forms a permanent complex with DNA polymerase alpha. PCNA and RFC function as a clamp and a clamp loader. FEN 1 and RNase H1 remove the RNA from the Okazaki fragments and DNA ligase I joins the DNA.

## Genes
  108775508: DNA replication licensing factor MCM5 [K02209; EC 5.6.2.3]
  Mcm7 (108783516): DNA replication licensing factor MCM7 [K02210; EC 5.6.2.3]
  dpa (108772160): DNA replication licensing factor MCM4 [K02212; EC 5.6.2.3]
  DNApol-alpha180 (108776858): DNA polymerase alpha subunit A [K02320; EC 2.7.7.7]
  DNApol-alpha73 (108775206): DNA polymerase alpha subunit B [K02321]
  DNApol-epsilon255 (108777792): DNA polymerase epsilon subunit 1 [K02324; EC 2.7.7.7]
  DNApol-epsilon58 (108775477): DNA polymerase epsilon subunit 2 [K02325; EC 2.7.7.7]
  Chrac-14 (108782976): DNA polymerase epsilon subunit 3 [K02326; EC 2.7.7.7]
  PolD1 (108776394): DNA polymerase delta subunit 1 [K02327; EC 2.7.7.7]
  Mcm2 (108783612): DNA replication licensing factor MCM2 [K02540; EC 5.6.2.3]
  Mcm3 (108779403): DNA replication licensing factor MCM3 [K02541; EC 5.6.2.3]
  Mcm6 (108778678): DNA replication licensing factor MCM6 [K02542; EC 5.6.2.3]
  DNApol-alpha50 (108779091): DNA primase small subunit [K02684; EC 2.7.7.102]
  mtSSB (108776467): single-strand DNA-binding protein [K03111]
  108775950: ribonuclease HI [K03469; EC 3.1.26.4]
  PolE4 (108776025): DNA polymerase epsilon subunit 4 [K03506; EC 2.7.7.7]
  Fen1 (108783144): flap endonuclease-1 [K04799; EC 3.1.-.-]
  PCNA (108782514): proliferating cell nuclear antigen [K04802]
  RpA-70 (108782106): replication factor A1 [K07466]
  108779858: replication factor A3 [K10740]
  Dna2 (108780905): DNA replication ATP-dependent helicase/nuclease Dna2 [K10742; EC 5.6.2.3, 3.1.-.-]
  108777270: ribonuclease H2 subunit A [K10743; EC 3.1.26.4]
  108778584: ribonuclease H2 subunit B [K10744]
  108779462: ribonuclease H2 subunit C [K10745]
  DNAlig1 (108773698): DNA ligase 1 [K10747; EC 6.5.1.1, 6.5.1.6, 6.5.1.7]
  Gnf1 (108780375): replication factor C subunit 1 [K10754]
  RfC4 (108776981): replication factor C subunit 2 [K10755]
